Pathway: Virion - Ebolavirus, Lyssavirus and Morbillivirus - Arvicola amphibius (Eurasian water vole)
KEGG pathway aamp03265
Organism: Arvicola amphibius (Eurasian water vole) (Eukaryotes > Animals > Mammals > Rodents)
Genes are placed on KEGG's reference pathway by orthology. The organism may not use every step.
Class: Genetic Information Processing > Information processing in viruses

[Genes]
Ngfr (119812353): tumor necrosis factor receptor superfamily member 16 [K02583]
119821696: membrane cofactor protein-like [K04007]
Cd46 (119827211): membrane cofactor protein [K04007]
Chrna1 (119819340): nicotinic acetylcholine receptor alpha-1 [K04803]
Ncam1 (119809377): neural cell adhesion molecule 1 [K06491]
Ncam2 (119824836): neural cell adhesion molecule 2 isoform X1 [K06491]
Slamf1 (119828019): signaling lymphocytic activation molecule isoform X1 [K06536]
119824403: LOW QUALITY PROTEIN: CD209 antigen-like protein D [K06563]
119824404: CD209 antigen-like protein E [K06563]
119824405: CD209 antigen-like protein C [K06563]
119824824: CD209 antigen-like protein B [K06563]
119824887: CD209 antigen-like protein C isoform X1 [K06563]
119825073: CD209 antigen-like protein E [K06563]
119825134: CD209 antigen-like protein A [K06563]
119825143: CD209 antigen-like protein E [K06563]
119825215: CD209 antigen-like protein C [K06563]
119825522: CD209 antigen-like protein E [K06563]
Nectin4 (119827953): poliovirus receptor-related 4 [K06593]
119812613: asialoglycoprotein receptor 1 [K10063]
Npc1 (119814106): NPC intracellular cholesterol transporter 1 [K12385]
Fcgr2b (119827205): low affinity immunoglobulin gamma Fc region receptor II-b isoform X1 [K12560]
